Organism: Citrus clementina
Source: MapMan bin assignment (PLAZA 5.0)

Genes assigned to this bin (2):
- LOC18032979 (bet1-like SNARE 1-2)
- LOC18046801 (bet1-like SNARE 1-1)

MapMan bin: Vesicle trafficking > post-Golgi trafficking > target membrane fusion > membrane fusion complexes > Qc-type SNARE components > Bs14-group component
Identifier: 22.3.5.1.4.4
Parent bin: Vesicle trafficking > post-Golgi trafficking > target membrane fusion > membrane fusion complexes > Qc-type SNARE components
